One subsystem of AGORA2 Atopobium vaginae CMW7778A, a genome-scale metabolic model of Atopobium vaginae CMW7778A, version 2.01: 4 reactions and 6 genes.

1. Acetoacetyl Coenzyme A:Acetate Coa-Transferase, EC 6.2.1.16
   Acetoacetate + ATP + CoA → Acetoacetyl-CoA + AMP + Diphosphate  (cytosol)
   Genes: unknown gene and HMPREF3232_RS02795

2. 2-Oxobutanoate formate lyase, EC 2.3.1.54
   2-Oxobutanoate + CoA → Formate + Propanoyl-CoA  (cytosol)
   Genes: HMPREF3232_RS03895 or HMPREF3232_RS03890 or HMPREF3232_RS02985

3. Phosphate acetyltransferase, EC 2.3.1.8
   phosphate + Propanoyl-CoA → CoA + Propanoyl phosphate  (cytosol)
   Genes: HMPREF3232_RS02540

4. Propionate kinase, EC 2.7.2.1
   ADP + Propanoyl phosphate ⇌ ATP + Propionate  (cytosol)
   Genes: HMPREF3232_RS00775

Genes: HMPREF3232_RS02795, HMPREF3232_RS03895, HMPREF3232_RS03890, HMPREF3232_RS02985, HMPREF3232_RS00775, HMPREF3232_RS02540

Subsystem: Propanoate metabolism